A KEGG organism pathway
Organism: Ramlibacter tataouinensis (Prokaryotes > Bacteria > Betaproteobacteria > Ramlibacter)
Derived from the reference map by orthology, which does not show that the pathway is active here.

[Reaction sequence 1]
(1) 3-Phospho-D-glycerate => 3-Phosphonooxypyruvate. 3-Phospho-D-glycerate + NAD+ <=> 3-Phosphonooxypyruvate + NADH + H+ (R01513, EC 1.1.1.95). Catalysed by D-3-phosphoglycerate dehydrogenase / 2-oxoglutarate reductase: Rta_11230, Rta_13940, serA (Rta_16870), Rta_21540, Rta_22020.
(2) 3-Phosphonooxypyruvate => O-Phospho-L-serine. O-Phospho-L-serine + 2-Oxoglutarate <=> 3-Phosphonooxypyruvate + L-Glutamate (R04173, EC 2.6.1.52). Catalysed by phosphoserine aminotransferase: serC (Rta_27970).
(3) O-Phospho-L-serine => L-Serine. O-Phospho-L-serine + H2O <=> L-Serine + Orthophosphate (R00582, EC 3.1.3.3). Catalysed by phosphoserine phosphatase: Rta_17240.

[Reaction sequence 2 (genes listed for only part of it)]
(1) Glycine => L-Serine. 5,10-Methylenetetrahydrofolate + Glycine + H2O <=> Tetrahydrofolate + L-Serine (R00945, EC 2.1.2.1). Catalysed by glycine hydroxymethyltransferase: glyA (Rta_15320).
(2) L-Serine => Hydroxypyruvate. L-Serine + Glyoxylate <=> Hydroxypyruvate + Glycine (R00588, EC 2.6.1.45). Catalysed by alanine-glyoxylate transaminase / serine-glyoxylate transaminase / serine-pyruvate transaminase: Rta_16260.
(3) Hydroxypyruvate => D-Glycerate. Reaction R01388. No gene is listed for this step.
(4) D-Glycerate => 2-Phospho-D-glycerate. D-Glycerate + ATP <=> 2-Phospho-D-glycerate + ADP (R08572, EC 2.7.1.165). Catalysed by glycerate 2-kinase: ttuD (Rta_32530).
(5) 2-Phospho-D-glycerate <=> Phosphoenolpyruvate. 2-Phospho-D-glycerate <=> Phosphoenolpyruvate + H2O (R00658, EC 4.2.1.11). Catalysed by enolase 1/2/3: eno (Rta_25820).
(6) Phosphoenolpyruvate => Oxaloacetate. Orthophosphate + Oxaloacetate <=> H2O + Phosphoenolpyruvate + CO2 (R00345, EC 4.1.1.31). Catalysed by phosphoenolpyruvate carboxylase: ppc (Rta_28690).
(7) Oxaloacetate => (S)-Malate. (S)-Malate + NAD+ <=> Oxaloacetate + NADH + H+ (R00342, EC 1.1.1.37). Catalysed by malate dehydrogenase: Rta_28060.
(8) (S)-Malate => L-Malyl-CoA. Reaction R01256. No gene is listed for this step.
(9) L-Malyl-CoA => Glyoxylate. Reaction R00473. No gene is listed for this step.
(10) Glyoxylate => Glycine. Reaction R00588 (Rta_16260), as in step 2 of reaction sequence 2.

[Reaction sequence 3 (genes listed for only part of it)]
(1) Formaldehyde => Glycerone. Reaction R01440. No gene is listed for this step.
(2) Glycerone => Glycerone phosphate. Reaction R01011. No gene is listed for this step.
(3) Glycerone phosphate <=> D-Fructose 1,6-bisphosphate. D-Fructose 1,6-bisphosphate <=> Glycerone phosphate + D-Glyceraldehyde 3-phosphate (R01068, EC 4.1.2.13). Catalysed by fructose-bisphosphate aldolase, class II: fba (Rta_36820).
(4) D-Fructose 1,6-bisphosphate => D-Fructose 6-phosphate. D-Fructose 1,6-bisphosphate + H2O <=> D-Fructose 6-phosphate + Orthophosphate (R00762, EC 3.1.3.11). Catalysed by fructose-1,6-bisphosphatase I: Rta_10380.

[Further reactions]
  Acetate <=> Acetyl-CoA. ATP + Acetate + CoA <=> AMP + Diphosphate + Acetyl-CoA (R00235, EC 6.2.1.1). Catalysed by acetyl-CoA synthetase: Rta_10430, acsA (Rta_15940).
  (2R)-3-Sulfolactate => 3-Sulfopyruvate. (2R)-3-Sulfolactate + NAD+ <=> 3-Sulfopyruvate + NADH + H+ (R07136, EC 1.1.1.37). Catalysed by malate dehydrogenase: Rta_28060.
  L-Serine => 5,10-Methylenetetrahydromethanopterin. L-Serine + 5,6,7,8-Tetrahydromethanopterin <=> 5,10-Methylenetetrahydromethanopterin + Glycine + H2O (R09099, EC 2.1.2.1). Catalysed by glycine hydroxymethyltransferase: glyA.
  2-Phospho-D-glycerate <=> 3-Phospho-D-glycerate (R01518, EC 5.4.2.11). Catalysed by 2,3-bisphosphoglycerate-dependent phosphoglycerate mutase: gpmA (Rta_30770); 2,3-bisphosphoglycerate-dependent phosphoglycerate mutase: gpmB (Rta_07180).
  Formate => CO2. Formate + NAD+ <=> H+ + CO2 + NADH (R00519, EC 1.17.1.9). Catalysed by formate dehydrogenase major subunit: fdhF (Rta_30510), Rta_30590; formate dehydrogenase iron-sulfur subunit: fdhB (Rta_30500); formate dehydrogenase subunit gamma: Rta_30480; formate dehydrogenase beta subunit: Rta_30600.
  Pyruvate => Phosphoenolpyruvate. ATP + Pyruvate + H2O <=> AMP + Phosphoenolpyruvate + Orthophosphate (R00199, EC 2.7.9.2). Catalysed by pyruvate, water dikinase: ppsA (Rta_24170).
  S-(Hydroxymethyl)glutathione => S-Formylglutathione. S-(Hydroxymethyl)glutathione + NAD+ <=> S-Formylglutathione + NADH + H+ (R06983, EC 1.1.1.284). Catalysed by S-(hydroxymethyl)glutathione dehydrogenase / alcohol dehydrogenase: adhC (Rta_01030), Rta_01070.
  S-Formylglutathione => Formate. S-Formylglutathione + H2O <=> Formate + Glutathione (R00527, EC 3.1.2.12). Catalysed by S-formylglutathione hydrolase: Rta_01040.

[Compounds on the reference map, across all species]
CO2; Pyruvate; Acetyl-CoA; Acetate; Oxaloacetate; Glycine; Glyoxylate; Formate; L-Serine; Formaldehyde; Phosphoenolpyruvate; L-Tyrosine; D-Fructose 6-phosphate; Tetrahydrofolate; Glycerone phosphate; D-Glyceraldehyde 3-phosphate; Methanol; 5,10-Methylenetetrahydrofolate; (S)-Malate; Hydroxypyruvate; Glycerone; 3-Phospho-D-glycerate; D-Ribulose 5-phosphate; Methylamine; Acetyl phosphate; D-Xylulose 5-phosphate; CO; D-Glycerate; 2-Oxoadipate; D-Fructose 1,6-bisphosphate; Tyramine; Dimethylamine; Trimethylamine; Sulfoacetaldehyde; 2-Phospho-D-glycerate; Methanofuran; Coenzyme F420; Formylmethanofuran; O-Phospho-L-serine; S-Formylglutathione; N-Methyl-L-glutamate; Reduced coenzyme F420; Trimethylamine N-oxide; 5,6,7,8-Tetrahydromethanopterin; 5-Formyl-5,6,7,8-tetrahydromethanopterin; Methane; 3-Phosphonooxypyruvate; Coenzyme M; 2-(Methylthio)ethanesulfonate; 5,10-Methenyltetrahydromethanopterin; L-Malyl-CoA; 5,10-Methylenetetrahydromethanopterin; 5-Methyl-5,6,7,8-tetrahydromethanopterin; Coenzyme B; 5-Amino-6-(1-D-ribitylamino)uracil; Coenzyme M 7-mercaptoheptanoylthreonine-phosphate heterodisulfide; 3-Sulfopyruvate; D-arabino-Hex-3-ulose 6-phosphate; (2R)-O-Phospho-3-sulfolactate; (2R)-3-Sulfolactate; S-(Hydroxymethyl)glutathione; (R)-(Homo)2-citrate; 2-Oxopimelate; 2-Oxosuberate; 7-Oxoheptanoic acid; 7-Mercaptoheptanoic acid; 7-Mercaptoheptanoylthreonine; (-)-threo-Iso(homo)2-citrate; (R)-(Homo)3-citrate; (-)-threo-Iso(homo)3-citrate; 5-Methyl-H4SPT; Tetrahydrosarcinapterin; Coenzyme F420-3; Coenzyme F420-1; Coenzyme F420-0; 7,8-Didemethyl-8-hydroxy-5-deazariboflavin; (2S)-Lactyl-2-diphospho-5'-guanosine; (2S)-2-Phospholactate; cis-(Homo)2-aconitate; cis-(Homo)3-aconitate; gamma-Glutamyltyramine; (5-Formylfuran-3-yl)methyl phosphate; [5-(Aminomethyl)furan-3-yl]methyl phosphate; [5-(Aminomethyl)furan-3-yl]methyl diphosphate; (4-{4-[2-(gamma-L-Glutamylamino)ethyl]phenoxymethyl}furan-2-yl)methanamine; 5-Amino-5-(4-hydroxybenzyl)-6-(D-ribitylimino)-5,6-dihydrouracil; Dehydro coenzyme F420-0; Enolpyruvoyl-2-diphospho-5'-guanosine

Name of this pathway: Methane metabolism - Ramlibacter tataouinensis
KEGG pathway rta00680
Class: Metabolism > Energy metabolism

Methane is metabolized principally by methanotrophs and methanogens in the global carbon cycle. Methanotrophs consume methane as the only source of carbon, while methanogens produce methane as a metabolic byproduct. Methylotrophs, which are microorganisms that can obtain energy for growth by oxidizing one-carbon compounds, such as methanol and methane, are situated between methanotrophs and methanogens. Methanogens can obtain energy for growth by converting a limited number of substrates to methane under anaerobic conditions. Three types of methanogenic pathways are known: CO2 to methane, methanol to methane, and acetate to methane. Methanogens use 2-mercaptoethanesulfonate (CoM; coenzyme M) as the terminal methyl carrier in methanogenesis and have four enzymes for CoM biosynthesis. Coenzyme B-Coenzyme M heterodisulfide reductase (Hdr), requiring for the final reaction steps of methanogenic pathway, is divided into two types: cytoplasmic HdrABC in most methanogens and membrane-bound HdrED in Methanosarcina species. In methanotrophs and methyltrophs methane is oxidized to form formaldehyde, which is at the diverging point for further oxidation to CO2 for energy source and assimilation for biosynthesis. There are three pathways that convert formaldehyde to C2 or C3 compounds: serine pathway, ribulose monophosphate pathway, and xylulose monophosphate pathway. The first two pathways are found in prokaryotes and the third is found in yeast. As a special case of methylotrophs, various amines can be used as carbon sources in trimethylamine metabolism.

[Modules complete in this genome]
  Serine biosynthesis, glycerate-3P => serine (M00020)

[Related pathways]
  Glycolysis / Gluconeogenesis; Pentose phosphate pathway; Glycine, serine and threonine metabolism; Lysine biosynthesis; Glyoxylate and dicarboxylate metabolism; Other carbon fixation pathways; Riboflavin metabolism; Folate biosynthesis; Nitrogen metabolism; Sulfur metabolism
